Organism: Devosia soli. Proteins placed by automatic annotation (unreviewed entries).

Member: glucosamine-1-phosphate N-acetyltransferase (EC 2.3.1.157); UDP-N-acetylglucosamine diphosphorylase (EC 2.7.7.23). Genes: glmU (GGR20_000047, A0A7W6NAA0)
  alpha-D-glucosamine 1-phosphate + acetyl-CoA = N-acetyl-alpha-D-glucosamine 1-phosphate + CoA + H(+) [RHEA:13725]
  N-acetyl-alpha-D-glucosamine 1-phosphate + UTP + H(+) = UDP-N-acetyl-alpha-D-glucosamine + diphosphate [RHEA:13509]
Member: UDP-3-O-(3-hydroxymyristoyl)glucosamine N-acyltransferase (EC 2.3.1.191). Genes: lpxD (GGR20_000215, A0A7W6IJ51)
  a UDP-3-O-[(3R)-3-hydroxyacyl]-alpha-D-glucosamine + a (3R)-hydroxyacyl-[ACP] = a UDP-2-N,3-O-bis[(3R)-3-hydroxyacyl]-alpha-D-glucosamine + holo-[ACP] + H(+) [RHEA:53836]

Pathway: LPS lipid A biosynthesis (bacterial outer membrane biogenesis) in Devosia soli.
